Organism: Zoysia japonica ssp. nagirizaki
Source: MapMan bin assignment (PLAZA 5.0)

Genes assigned to this bin (4):
Zjn_sc00008.1.g02010.1.sm.mkhc Zjn_sc00023.1.g06040.1.sm.mk Zjn_sc00045.1.g03850.1.sm.mkhc Zjn_sc00398.1.g00010.1.am.mkhc

MapMan bin: Vesicle trafficking > endocytic trafficking > endocytic recycling > regulatory protein (EHD)
Identifier: 22.4.4.1
Parent bin: Vesicle trafficking > endocytic trafficking > endocytic recycling
